Tryptophan metabolism - Faecalibacter bovis
KEGG pathway fbo00380
Organism: Faecalibacter bovis (Prokaryotes > Bacteria > Bacteroidota > Faecalibacter)
Projected from a reference pathway through KEGG orthologs, so not all of it need apply to this organism.
Class: Metabolism > Amino acid metabolism

Reactions:
* L-Tryptophan => Indole. L-Tryptophan + H2O <=> Indole + Pyruvate + Ammonia (R00673, EC 4.1.99.1). Catalysed by tryptophanase: J9309_04020.
* 3-Hydroxyanthranilate => Cinnavalininate. 2 3-Hydroxyanthranilate + 4 Oxygen <=> Cinnavalininate + 2 Superoxide + 2 Hydrogen peroxide + 2 H+ (R02670, EC 1.11.1.21, 1.11.1.6). Catalysed by catalase: J9309_11660, J9309_12470; catalase-peroxidase: katG (J9309_00930).
* Indole-3-acetaldehyde => Indole-3-acetate. Indole-3-acetaldehyde + NAD+ + H2O <=> Indole-3-acetate + NADH + H+ (R02678, EC 1.2.1.3). Catalysed by aldehyde dehydrogenase (NAD+): J9309_11560.
* 2-Oxoadipate => Glutaryl-CoA. 2-Oxoadipate + CoA + NAD+ <=> Glutaryl-CoA + CO2 + NADH + H+ (R01933, EC 1.2.1.-). Catalysed by dihydrolipoyl dehydrogenase: lpdA (J9309_10680), lpdA (J9309_10755); 2-oxoglutarate dehydrogenase E2 component (dihydrolipoamide succinyltransferase): J9309_06840, odhB (J9309_08985), J9309_12080.
* Glutaryl-CoA => Crotonoyl-CoA. Glutaryl-CoA + Electron-transferring flavoprotein <=> Crotonoyl-CoA + Reduced electron-transferring flavoprotein + CO2 (R02488, EC 1.3.8.6). Catalysed by glutaryl-CoA dehydrogenase: J9309_13240.
* Crotonoyl-CoA => (S)-3-Hydroxybutanoyl-CoA. (S)-3-Hydroxybutanoyl-CoA <=> Crotonoyl-CoA + H2O (R03026, EC 4.2.1.17). Catalysed by 3-hydroxyacyl-CoA dehydrogenase / enoyl-CoA hydratase / 3-hydroxybutyryl-CoA epimerase: J9309_08845.
* (S)-3-Hydroxybutanoyl-CoA => Acetoacetyl-CoA. (S)-3-Hydroxybutanoyl-CoA + NAD+ <=> Acetoacetyl-CoA + NADH + H+ (R01975, EC 1.1.1.35). Catalysed by 3-hydroxyacyl-CoA dehydrogenase / enoyl-CoA hydratase / 3-hydroxybutyryl-CoA epimerase: J9309_08845.
* Acetoacetyl-CoA => Acetyl-CoA. 2 Acetyl-CoA <=> CoA + Acetoacetyl-CoA (R00238, EC 2.3.1.9). Catalysed by acetyl-CoA C-acetyltransferase: J9309_00500, J9309_08840.
* 5-Hydroxyindoleacetaldehyde => 5-Hydroxyindoleacetate. 5-Hydroxyindoleacetaldehyde + NAD+ + H2O <=> 5-Hydroxyindoleacetate + H+ + NADH (R04903, EC 1.2.1.3). Catalysed by aldehyde dehydrogenase (NAD+): J9309_11560.
